Nitrogen metabolism - Pseudomonas lurida
KEGG pathway pfx00910
Organism: Pseudomonas lurida (Prokaryotes > Bacteria > other Gammaproteobacteria > Pseudomonas)
The steps and any description are KEGG's general ones. This genome's genes are matched to them by orthology.
Class: Metabolism > Energy metabolism

The biological process of the nitrogen cycle is a complex interplay among different microorganisms catalyzing different reactions, where nitrogen is found in various oxidation states ranging from +5 in nitrate to -3 in ammonia. The core nitrogen cycle involves four reduction pathways and two oxidation pathways. Nitrogen fixation is the process of reducing atmospheric molecular nitrogen to ammonia, a biologically useful reduced form incorporated into amino acids and other vital compounds. The ability of fixing atmospheric nitrogen by the nitrogenase enzyme complex is present in restricted prokaryotes (diazotrophs). The other reduction pathways are assimilatory nitrate reduction and dissimilatory nitrate reduction both for conversion to ammonia, and denitrification. Denitrification is a respiration in which nitrate or nitrite is reduced as a terminal electron acceptor under low oxygen or anoxic conditions, producing gaseous nitrogen compounds (N2, NO and N2O) to the atmosphere. The two oxidation pathways are nitrification and anaerobic ammonium oxidation (anammox). Nitrification is the oxidation of ammonia (NH3) with oxygen into nitrite followed by the oxidation of nitrite into nitrate. The first step is performed by ammonia-oxidizing microorganisms (e.g., Nitrosomonas and Nitrosococcus) and the second step by nitrite-oxidizing microorganisms (e.g., Nitrobacter). Anammox is a biochemical process of oxidizing ammonium (NH4+) into dinitrogen gas (N2) using nitrite as an electron acceptor. It occurs in the anammoxosome, a membrane bound compartment inside the cytoplasm, of anammox bacteria (e.g., Planctomycetes).

[Reactions]
* Nitrite => Ammonia. Ammonia + 3 NAD+ + 2 H2O <=> Nitrite + 3 NADH + 3 H+ (R00787, EC 1.7.1.15). Catalysed by nitrite reductase (NADH) large subunit: A7318_12255; nitrite reductase (NADH) small subunit: A7318_12260.
* Carbamoyl phosphate => Carbamate. ATP + Carbamate <=> ADP + Carbamoyl phosphate (R01395, EC 2.7.2.2). Catalysed by carbamate kinase: A7318_22800.
* Ammonia => L-Glutamine. ATP + L-Glutamate + Ammonia <=> ADP + Orthophosphate + L-Glutamine (R00253, EC 6.3.1.2). Catalysed by glutamine synthetase: A7318_01020, A7318_06725, A7318_09655, A7318_11710, A7318_25920, A7318_25925.
* L-Glutamate <=> Ammonia. L-Glutamate + NAD+ + H2O <=> 2-Oxoglutarate + Ammonia + NADH + H+ (R00243, EC 1.4.1.2). Catalysed by glutamate dehydrogenase: A7318_14695.
* L-Glutamate <=> Ammonia. L-Glutamate + NADP+ + H2O <=> 2-Oxoglutarate + Ammonia + NADPH + H+ (R00248, EC 1.4.1.13, 1.4.1.4). Catalysed by glutamate dehydrogenase (NADP+): A7318_23285; glutamate synthase (NADPH) large chain: A7318_01470; glutamate synthase (NADPH) small chain: A7318_01465.
* L-Glutamine => L-Glutamate. 2 L-Glutamate + NADP+ <=> L-Glutamine + 2-Oxoglutarate + NADPH + H+ (R00114, EC 1.4.1.13). Catalysed by glutamate synthase (NADPH) large chain: A7318_01470; glutamate synthase (NADPH) small chain: A7318_01465.
* CO2 => HCO3-. HCO3- + H+ <=> CO2 + H2O (R10092, EC 4.2.1.1). Catalysed by carbonic anhydrase: A7318_03130, A7318_15360, A7318_27665.
* 2-Nitropropane => Nitrite. Ethylnitronate + Oxygen + Reduced FMN <=> Acetaldehyde + Nitrite + FMN + H2O (R00025, EC 1.13.12.16). Catalysed by nitronate monooxygenase: A7318_13055, A7318_24500.
* Formamide => Ammonia + Formate. Formamide + H2O <=> Formate + Ammonia (R00524, EC 3.5.1.49). Catalysed by formamidase: A7318_10480.
* Nitrile => Ammonia. Nitrile + 2 H2O <=> Carboxylate + Ammonia (R00540, EC 3.5.5.1). Catalysed by nitrilase: A7318_10980.

[Other genes on the map]
* A7318_19750: MFS transporter [K02575]

[Compounds on the reference map, across all species]
Oxygen; CO2; Ammonia; L-Glutamate; Formate; L-Glutamine; Nitrite; Carbamoyl phosphate; Hydroxylamine; Nitrate; HCO3-; Formamide; Nitric oxide; Nitrogen; Nitrile; Nitrous oxide; Cyanate; Carbamate; Hydrazine; Nitroalkane

[Related pathways]
* Arginine biosynthesis; Alanine, aspartate and glutamate metabolism; Cyanoamino acid metabolism; Glyoxylate and dicarboxylate metabolism; Methane metabolism; Other carbon fixation pathways
